A KEGG organism pathway
Organism: Lineus longissimus (bootlace worm) (Eukaryotes > Animals > other Protostomes > Ribbon worms)
The steps and any description are KEGG's general ones. This genome's genes are matched to them by orthology.

Genes
  135499658: epidermal growth factor receptor-like isoform X1 [K04361; EC 2.7.10.1]
  135492079: tetraspanin-1-like [K06508]
  135492927: CD9 antigen-like [K06460]
  135496398: uncharacterized protein LOC135496398 [K06460]
  135495091: lysosome-associated membrane glycoprotein 1-like isoform X1 [K06528]
  135497744: programmed cell death 6-interacting protein-like isoform X1 [K12200]
  135487944: IST1 homolog [K19476]
  135495954: IST1 homolog isoform X1 [K19476]
  135487949: charged multivesicular body protein 1b-like [K12197]
  135495740: charged multivesicular body protein 1a-like [K12197]
  135495853: charged multivesicular body protein 4c-like [K12194]
  135489205: charged multivesicular body protein 7-like [K15053]
  135488213: vacuolar protein sorting-associated protein 4-like [K12196]
  135496377: vacuolar protein sorting-associated protein 4B-like [K12196]
  135496560: uncharacterized protein LOC135496560 [K12196]
  135500018: CD63 antigen-like [K06497]
  135487624: tumor susceptibility gene 101 protein-like [K12183]

Name of this pathway: Virion - Hepatitis viruses - Lineus longissimus (bootlace worm)
KEGG pathway llon03272
Class: Genetic Information Processing > Information processing in viruses
